# Flagellar assembly - Pelagibacterium halotolerans
KEGG pathway phl02040
Organism: Pelagibacterium halotolerans (Prokaryotes > Bacteria > Alphaproteobacteria > Pelagibacterium)
Derived from the reference map by orthology, which does not show that the pathway is active here.
Class: Cellular Processes > Cell motility

[Genes]
  KKY_1864: flagellar basal body P-ring formation protein FlgA [K02386]
  KKY_1852: flagellar basal-body rod protein FlgB [K02387]
  KKY_1851: flagellar basal-body rod protein FlgC [K02388]
  KKY_2400: flagellar basal-body rod modification protein FlgD [K02389]
  KKY_1882: flagellar hook protein FlgE [K02390]
  KKY_1862: flagellar basal-body rod protein FlgF [K02391]
  KKY_1863: flagellar basal-body rod protein FlgG [K02392]
  KKY_1865: flagellar L-ring protein FlgH [K02393]
  KKY_1871: flagellar P-ring protein FlgI [K02394]
  KKY_1872: peptidoglycan hydrolase FlgJ [K02395]
  KKY_1881: flagellar hook-associated protein 1 [K02396]
  KKY_1880: flagellar hook-associated protein 3 FlgL [K02397]
  KKY_2407: flagellar biosynthesis protein FlhA [K02400]
  KKY_1847: flagellar biosynthesis protein FlhB [K02401]
  KKY_1850: flagellar hook-basal body complex protein FliE [K02408]
  KKY_2402: flagellar M-ring protein FliF [K02409]
  KKY_2403: flagellar motor switch protein FliG [K02410]
  KKY_2404: flagellar assembly protein FliH [K02411]
  KKY_2417: flagellum-specific ATP synthase FliI [K02412; EC 7.4.2.8]
  KKY_2418: flagellar protein FliJ [K02413]
  KKY_2399: flagellar hook-length control protein FliK [K02414]
  KKY_1861: flagellar protein FliL [K02415]
  KKY_1860: flagellar motor switch protein FliM [K02416]
  KKY_1853: flagellar protein FliO/FliZ [K02418]
  KKY_1854: flagellar biosynthesis protein FliP [K02419]
  KKY_1849: flagellar biosynthesis protein FliQ [K02420]
  KKY_1848: flagellar biosynthesis protein FliR [K02421]
  KKY_1437: chemotaxis protein MotA [K02556]
  KKY_1438: chemotaxis protein MotB [K02557]
  KKY_2102: RNA polymerase primary sigma factor [K03086]
  KKY_3432: RNA polymerase sigma-54 factor [K03092]
  KKY_2406: two-component system, response regulator FlrC [K10943]
